Transport, Inner Membrane in Lysobacter capsici 55
Subsystem of EMBL GEMs Lysobacter capsici 55, a genome-scale metabolic model of Lysobacter capsici 55. It holds 126 reactions and 40 genes.
The model file names no subsystems; reactions are grouped by the subsystem or pathway that their identifiers have in BiGG, VMH, KEGG or MetaCyc, so a group may be only a fragment of its pathway.

1. 2-Acyl-sn-glycero-3-phosphoethanolamine (n-C12:0) transporter via facilitated diffusion (periplasm)
   2-Acyl-sn-glycero-3-phosphoethanolamine (n-C12:0) [periplasm] => 2-Acyl-sn-glycero-3-phosphoethanolamine (n-C12:0) [cytosol]

2. 2-Acyl-sn-glycero-3-phosphoethanolamine (n-C14:0) transporter via facilitated diffusion (periplasm)
   2-Acyl-sn-glycero-3-phosphoethanolamine (n-C14:0) [periplasm] => 2-Acyl-sn-glycero-3-phosphoethanolamine (n-C14:0) [cytosol]

3. 2-Acyl-sn-glycero-3-phosphoethanolamine (n-C14:1) transporter via facilitated diffusion (periplasm)
   2-Acyl-sn-glycero-3-phosphoethanolamine (n-C14:1) [periplasm] => 2-Acyl-sn-glycero-3-phosphoethanolamine (n-C14:1) [cytosol]

4. 2-Acyl-sn-glycero-3-phosphoethanolamine (n-C16:0) transporter via facilitated diffusion (periplasm)
   2-Acyl-sn-glycero-3-phosphoethanolamine (n-C16:0) [periplasm] => 2-Acyl-sn-glycero-3-phosphoethanolamine (n-C16:0) [cytosol]

5. 2-Acyl-sn-glycero-3-phosphoethanolamine (n-C16:1) transporter via facilitated diffusion (periplasm)
   2-Acyl-sn-glycero-3-phosphoethanolamine (n-C16:1) [periplasm] => 2-Acyl-sn-glycero-3-phosphoethanolamine (n-C16:1) [cytosol]

6. 2-Acyl-sn-glycero-3-phosphoethanolamine (n-C18:0) transporter via facilitated diffusion (periplasm)
   2-Acyl-sn-glycero-3-phosphoethanolamine (n-C18:0) [periplasm] => 2-Acyl-sn-glycero-3-phosphoethanolamine (n-C18:0) [cytosol]

7. 2-Acyl-sn-glycero-3-phosphoethanolamine (n-C18:1) transporter via facilitated diffusion (periplasm)
   2-Acyl-sn-glycero-3-phosphoethanolamine (n-C18:1) [periplasm] => 2-Acyl-sn-glycero-3-phosphoethanolamine (n-C18:1) [cytosol]

8. 2-Acyl-sn-glycero-3-phosphoglycerol (n-C12:0) transporter via facilitated diffusion (periplasm)
   2-Acyl-sn-glycero-3-phosphoglycerol (n-C12:0) [periplasm] => 2-Acyl-sn-glycero-3-phosphoglycerol (n-C12:0) [cytosol]

9. 2-Acyl-sn-glycero-3-phosphoglycerol (n-C14:0) transporter via facilitated diffusion (periplasm)
   2-Acyl-sn-glycero-3-phosphoglycerol (n-C14:0) [periplasm] => 2-Acyl-sn-glycero-3-phosphoglycerol (n-C14:0) [cytosol]

10. 2-Acyl-sn-glycero-3-phosphoglycerol (n-C14:1) transporter via facilitated diffusion (periplasm)
   2-Acyl-sn-glycero-3-phosphoglycerol (n-C14:1) [periplasm] => 2-Acyl-sn-glycero-3-phosphoglycerol (n-C14:1) [cytosol]

11. 2-Acyl-sn-glycero-3-phosphoglycerol (n-C16:0) transporter via facilitated diffusion (periplasm)
   2-Acyl-sn-glycero-3-phosphoglycerol (n-C16:0) [periplasm] => 2-Acyl-sn-glycero-3-phosphoglycerol (n-C16:0) [cytosol]

12. 2-Acyl-sn-glycero-3-phosphoglycerol (n-C16:1) transporter via facilitated diffusion (periplasm)
   2-Acyl-sn-glycero-3-phosphoglycerol (n-C16:1) [periplasm] => 2-Acyl-sn-glycero-3-phosphoglycerol (n-C16:1) [cytosol]

13. 2-Acyl-sn-glycero-3-phosphoglycerol (n-C18:0) transporter via facilitated diffusion (periplasm)
   2-Acyl-sn-glycero-3-phosphoglycerol (n-C18:0) [periplasm] => 2-Acyl-sn-glycero-3-phosphoglycerol (n-C18:0) [cytosol]

14. 2-Acyl-sn-glycero-3-phosphoglycerol (n-C18:1) transporter via facilitated diffusion (periplasm)
   2-Acyl-sn-glycero-3-phosphoglycerol (n-C18:1) [periplasm] => 2-Acyl-sn-glycero-3-phosphoglycerol (n-C18:1) [cytosol]

15. 2DHGLCNkt tpp
   H+ [periplasm] + 2-Dehydro-D-gluconate [periplasm] => H+ [cytosol] + 2-Dehydro-D-gluconate [cytosol]

16. 3,4DHBZ1t LPAREN pp RPAREN
   H+ [periplasm] + 3,4-Dihydroxybenzoate [periplasm] <=> H+ [cytosol] + 3,4-Dihydroxybenzoate [cytosol]
   Genes: WP_057920806.1

17. 4-hydroxybenzoaldehyde transport in via proton symport  (periplasm)
   H+ [periplasm] + 4-Hydroxybenzaldehyde [periplasm] => H+ [cytosol] + 4-Hydroxybenzaldehyde [cytosol]

18. 4 hydroxyphenylacetate transport in via proton symport periplasm
   H+ [periplasm] + 4-Hydroxyphenylacetate [periplasm] => H+ [cytosol] + 4-Hydroxyphenylacetate [cytosol]
   Genes: IEQ11_RS00655

19. Acetate reversible transport via proton symport (periplasm)
   Acetate [periplasm] + H+ [periplasm] <=> Acetate [cytosol] + H+ [cytosol]
   Genes: WP_057922297.1

20. 2-oxoglutarate reversible transport via symport (periplasm)
   2-Oxoglutarate [periplasm] + H+ [periplasm] <=> 2-Oxoglutarate [cytosol] + H+ [cytosol]
   Genes: IEQ11_RS17935 or WP_057922966.1

21. L-alanine transport in via sodium symport (periplasm)
   L-Alanine [periplasm] + Sodium [periplasm] => L-Alanine [cytosol] + Sodium [cytosol]
   Genes: WP_046660071.1

22. Arginine/agmatine antiport (periplasm)
   Agmatine [cytosol] + L-Arginine [periplasm] <=> L-Arginine [cytosol] + Agmatine [periplasm]

23. Arsenite transporter via sodium antiport (periplasm)
   Arsenite [cytosol] + Sodium [periplasm] => Sodium [cytosol] + Arsenite [periplasm]
   Genes: WP_082648942.1

24. Aspartate transport via proton symport (2 H) (periplasm)
   L-Aspartate [periplasm] + 2 H+ [periplasm] => L-Aspartate [cytosol] + 2 H+ [cytosol]
   Genes: WP_057922297.1

25. L-aspartate transport in via proton symport (periplasm)
   L-Aspartate [periplasm] + H+ [periplasm] => L-Aspartate [cytosol] + H+ [cytosol]
   Genes: WP_036108719.1

26. Butyrate transport via proton symport, reversible (periplasm)
   Butyrate (n-C4:0) [periplasm] + H+ [periplasm] <=> Butyrate (n-C4:0) [cytosol] + H+ [cytosol]
   Genes: WP_036105173.1

27. Benzaldehyde transport in via proton symport (periplasm)
   H+ [periplasm] + Benzaldehyde [periplasm] => H+ [cytosol] + Benzaldehyde [cytosol]

28. Benzoate transport in via proton symport (periplasm)
   H+ [periplasm] + Benzoate [periplasm] => H+ [cytosol] + Benzoate [cytosol]
   Genes: WP_057922297.1

29. L-Cysteinylglycine (Cys-Gly) transport via ABC system (periplasm)
   ATP [cytosol] + H2O [cytosol] + Cys-Gly [periplasm] => ADP [cytosol] + Cys-Gly [cytosol] + H+ [cytosol] + Phosphate [cytosol]

30. CITt kt
   Citrate [periplasm] + H+ [periplasm] => Citrate [cytosol] + H+ [cytosol]
   Genes: WP_046659883.1

31. CO2 transporter via diffusion (periplasm)
   CO2 [periplasm] <=> CO2 [cytosol]
   Genes: none (spontaneous)

32. L-carnitine outward transport (H+ antiport)
   L-Carnitine [periplasm] + H+ [periplasm] <=> L-Carnitine [cytosol] + H+ [cytosol]
   Genes: WP_057922365.1

33. Chromate transport via ABC system (periplasm)
   ATP [cytosol] + H2O [cytosol] + Chromate [periplasm] => ADP [cytosol] + H+ [cytosol] + Phosphate [cytosol] + Chromate [cytosol]
   Genes: IEQ11_RS23585 and IEQ11_RS23565 and WP_057922944.1 and WP_057922945.1

34. Crotonobetaine transport via ABC system (periplasm)
   ATP [cytosol] + H2O [cytosol] + Crotonobetaine [periplasm] => ADP [cytosol] + Crotonobetaine [cytosol] + H+ [cytosol] + Phosphate [cytosol]

35. Cronobetaine outward transport (H+ antiport)
   Crotonobetaine [periplasm] + H+ [periplasm] <=> Crotonobetaine [cytosol] + H+ [cytosol]
   Genes: WP_057922365.1

36. D-alanine transport in via proton symport (periplasm)
   D-Alanine [periplasm] + H+ [periplasm] => D-Alanine [cytosol] + H+ [cytosol]

37. Ethanolamine transport in via proton symport
   Ethanolamine [periplasm] + H+ [periplasm] => Ethanolamine [cytosol] + H+ [cytosol]

38. Ethanol reversible transport via diffusion (periplasm)
   Ethanol [periplasm] <=> Ethanol [cytosol]
   Genes: none (spontaneous)

39. Fatty-acid--CoA ligase (isobutanoate transport via vectoral Co-A coupling)
   ATP [cytosol] + CoA [cytosol] + H+ [periplasm] + Isobutyrate [periplasm] => AMP [cytosol] + H+ [cytosol] + Diphosphate [cytosol] + Isobutyryl-CoA [cytosol]

40. Iron (II) transport via ABC system (GTP) (periplasm)
   GTP [cytosol] + H2O [cytosol] + Fe2+ [periplasm] => Fe2+ [cytosol] + GDP [cytosol] + H+ [cytosol] + Phosphate [cytosol]
   Genes: hflX

41. Iron (III) transport via ABC system (GTP) (periplasm)
   GTP [cytosol] + H2O [cytosol] + Fe3+ [periplasm] => Fe3+ [cytosol] + GDP [cytosol] + H+ [cytosol] + Phosphate [cytosol]
   Genes: hflX

42. Enterochelin transport2 via ABC system periplasm
   ATP [cytosol] + Enterochelin [cytosol] + H2O [cytosol] => ADP [cytosol] + H+ [cytosol] + Phosphate [cytosol] + Enterochelin [periplasm]
   Genes: WP_082648300.1

43. Fructose transport via PEP:Pyr PTS (f6p generating) (periplasm)
   Phosphoenolpyruvate [cytosol] + D-Fructose [periplasm] => D-Fructose 6-phosphate [cytosol] + Pyruvate [cytosol]

44. Fumarate transport via proton symport (2 H) (periplasm)
   Fumarate [periplasm] + 2 H+ [periplasm] => Fumarate [cytosol] + 2 H+ [cytosol]
   Genes: WP_057922297.1

45. D-galacturonate transport via proton symport, reversible (periplasm)
   D-Galacturonate [periplasm] + H+ [periplasm] <=> D-Galacturonate [cytosol] + H+ [cytosol]
   Genes: WP_057921579.1

46. D-gluconate transport via proton symport, reversible (periplasm)
   D-Gluconate [periplasm] + H+ [periplasm] <=> D-Gluconate [cytosol] + H+ [cytosol]

47. D-glucuronate transport via proton symport, reversible (periplasm)
   D-Glucuronate [periplasm] + H+ [periplasm] <=> D-Glucuronate [cytosol] + H+ [cytosol]
   Genes: WP_057921579.1

48. L-glutamate transport via proton symport, reversible (periplasm)
   L-Glutamate [periplasm] + H+ [periplasm] <=> L-Glutamate [cytosol] + H+ [cytosol]
   Genes: WP_036108719.1

49. 4-aminobutyrate/glutamate antiport (periplasm)
   4-Aminobutanoate [cytosol] + L-Glutamate [periplasm] <=> L-Glutamate [cytosol] + 4-Aminobutanoate [periplasm]

50. 4-aminobutyrate transport in via proton symport (periplasm)
   4-Aminobutanoate [periplasm] + H+ [periplasm] => 4-Aminobutanoate [cytosol] + H+ [cytosol]
   Genes: WP_057921723.1

51. Glycerol-3-phosphate : phosphate antiporter (periplasm)
   Phosphate [cytosol] + Glycerol 3-phosphate [periplasm] => Glycerol 3-phosphate [cytosol] + Phosphate [periplasm]

52. Glycolate transport via proton symport, reversible (periplasm)
   Glycolate [periplasm] + H+ [periplasm] <=> Glycolate [cytosol] + H+ [cytosol]
   Genes: WP_051547783.1

53. Glycerol transport via channel (periplasm)
   Glycerol [cytosol] <=> Glycerol [periplasm]
   Genes: none (spontaneous)

54. Glycine transport in via sodium symport (periplasm)
   Glycine [periplasm] + Sodium [periplasm] => Glycine [cytosol] + Sodium [cytosol]
   Genes: WP_046660071.1

55. Glutathione export via ABC system (cytoplasm to periplasm)
   ATP [cytosol] + Reduced glutathione [cytosol] + H2O [cytosol] => ADP [cytosol] + H+ [cytosol] + Phosphate [cytosol] + Reduced glutathione [periplasm]

56. H2O transport via diffusion (periplasm)
   H2O [periplasm] <=> H2O [cytosol]
   Genes: WP_057923606.1 (can also be spontaneous)

57. Hydrogen transport diffusion (periplasm)
   H2 [periplasm] <=> H2 [cytosol]
   Genes: none (spontaneous)

58. Hexanoate transport via proton symport, reversible (periplasm)
   H+ [periplasm] + Hexanoate (n-C6:0) [periplasm] <=> H+ [cytosol] + Hexanoate (n-C6:0) [cytosol]
   Genes: WP_036105173.1

59. ICITt kt
   H+ [periplasm] + Isocitrate [periplasm] <=> H+ [cytosol] + Isocitrate [cytosol]
   Genes: WP_046659883.1

60. Na+/myo-inositol symporter (periplasm)
   Myo-Inositol [periplasm] + Sodium [periplasm] => Myo-Inositol [cytosol] + Sodium [cytosol]
   Genes: WP_057921747.1

61. KDO(2)-lipid IV A transport via ABC system (periplasm)
   ATP [cytosol] + H2O [cytosol] + KDO(2)-lipid IV(A) [cytosol] => ADP [cytosol] + H+ [cytosol] + Phosphate [cytosol] + KDO(2)-lipid IV(A) [periplasm]
   Genes: WP_057921388.1 or WP_082648463.1

62. Lactose transport via proton aniport (periplasm)
   Lactose [cytosol] + H+ [periplasm] => H+ [cytosol] + Lactose [periplasm]
   Genes: WP_057920890.1 or WP_057923347.1

63. L-lactate reversible transport via proton symport (periplasm)
   H+ [periplasm] + L-Lactate [periplasm] <=> H+ [cytosol] + L-Lactate [cytosol]
   Genes: WP_051547783.1

64. L-lysine transport out via proton antiport (cytoplasm to periplasm)
   L-Lysine [cytosol] + H+ [periplasm] => H+ [cytosol] + L-Lysine [periplasm]
   Genes: WP_057922710.1

65. D-Malate transport via proton symport (2 H) (periplasm)
   2 H+ [periplasm] + D-Malate [periplasm] => 2 H+ [cytosol] + D-Malate [cytosol]
   Genes: WP_057922297.1

66. Malate transport via proton symport (2 H) (periplasm)
   2 H+ [periplasm] + L-Malate [periplasm] => 2 H+ [cytosol] + L-Malate [cytosol]
   Genes: WP_057922297.1

67. Methanol reversible transport via diffusion (periplasm)
   Methanol [periplasm] <=> Methanol [cytosol]
   Genes: none (spontaneous)

68. Oxaloacetate transport via proton symport 2 H  periplasm
   2 H+ [periplasm] + Oxaloacetate [periplasm] => 2 H+ [cytosol] + Oxaloacetate [cytosol]
   Genes: WP_057922297.1

69. Orotate transport via proton symport (2 H) (periplasm)
   2 H+ [periplasm] + Orotate [periplasm] => 2 H+ [cytosol] + Orotate [cytosol]
   Genes: WP_057922297.1

70. Oxalate:Formate antiporter (periplasm)
   Formate [cytosol] + Oxalate [periplasm] <=> Oxalate [cytosol] + Formate [periplasm]
   Genes: WP_057922261.1

71. Phosphatidate transport via ABC system (n-C12:0, periplasm)
   ATP [cytosol] + H2O [cytosol] + 1,2-didodecanoyl-sn-glycerol 3-phosphate [cytosol] => ADP [cytosol] + H+ [cytosol] + Phosphate [cytosol] + 1,2-didodecanoyl-sn-glycerol 3-phosphate [periplasm]
   Genes: WP_057921388.1 or WP_082648463.1

72. Phosphatidate transport via ABC system (n-C14:0, periplasm)
   ATP [cytosol] + H2O [cytosol] + 1,2-ditetradecanoyl-sn-glycerol 3-phosphate [cytosol] => ADP [cytosol] + H+ [cytosol] + Phosphate [cytosol] + 1,2-ditetradecanoyl-sn-glycerol 3-phosphate [periplasm]
   Genes: WP_057921388.1 or WP_082648463.1

73. Phosphatidate transport via ABC system (n-C14:1, periplasm)
   ATP [cytosol] + H2O [cytosol] + 1,2-ditetradec-7-enoyl-sn-glycerol 3-phosphate [cytosol] => ADP [cytosol] + H+ [cytosol] + Phosphate [cytosol] + 1,2-ditetradec-7-enoyl-sn-glycerol 3-phosphate [periplasm]
   Genes: WP_057921388.1 or WP_082648463.1

74. Phosphatidate transport via ABC system (n-C16:0, periplasm)
   ATP [cytosol] + H2O [cytosol] + 1,2-dihexadecanoyl-sn-glycerol 3-phosphate [cytosol] => ADP [cytosol] + H+ [cytosol] + Phosphate [cytosol] + 1,2-dihexadecanoyl-sn-glycerol 3-phosphate [periplasm]
   Genes: WP_057921388.1 or WP_082648463.1

75. Phosphatidate transport via ABC system (n-C16:1, periplasm)
   ATP [cytosol] + H2O [cytosol] + 1,2-dihexadec-9-enoyl-sn-glycerol 3-phosphate [cytosol] => ADP [cytosol] + H+ [cytosol] + Phosphate [cytosol] + 1,2-dihexadec-9-enoyl-sn-glycerol 3-phosphate [periplasm]
   Genes: WP_057921388.1 or WP_082648463.1

76. Phosphatidate transport via ABC system (n-C18:0, periplasm)
   ATP [cytosol] + H2O [cytosol] + 1,2-dioctadecanoyl-sn-glycerol 3-phosphate [cytosol] => ADP [cytosol] + H+ [cytosol] + Phosphate [cytosol] + 1,2-dioctadecanoyl-sn-glycerol 3-phosphate [periplasm]
   Genes: WP_057921388.1 or WP_082648463.1

77. Phosphatidate transport via ABC system (n-C18:1, periplasm)
   ATP [cytosol] + H2O [cytosol] + 1,2-dioctadec-11-enoyl-sn-glycerol 3-phosphate [cytosol] => ADP [cytosol] + H+ [cytosol] + Phosphate [cytosol] + 1,2-dioctadec-11-enoyl-sn-glycerol 3-phosphate [periplasm]
   Genes: WP_057921388.1 or WP_082648463.1

78. Phenylacetic acid transport via sodium symport MSF
   Sodium [periplasm] + Phenylacetic acid [periplasm] <=> Sodium [cytosol] + Phenylacetic acid [cytosol]

79. Phosphatidylethanolamine transport via ABC system (n-C12:0, periplasm)
   ATP [cytosol] + H2O [cytosol] + Phosphatidylethanolamine (didodecanoyl, n-C12:0) [cytosol] => ADP [cytosol] + H+ [cytosol] + Phosphate [cytosol] + Phosphatidylethanolamine (didodecanoyl, n-C12:0) [periplasm]
   Genes: WP_057921388.1 or WP_082648463.1 or WP_082648680.1

80. Phosphatidylethanolamine transport via ABC system (n-C14:0, periplasm)
   ATP [cytosol] + H2O [cytosol] + Phosphatidylethanolamine (ditetradecanoyl, n-C14:0) [cytosol] => ADP [cytosol] + H+ [cytosol] + Phosphate [cytosol] + Phosphatidylethanolamine (ditetradecanoyl, n-C14:0) [periplasm]
   Genes: WP_057921388.1 or WP_082648463.1

81. Phosphatidylethanolamine transport via ABC system (n-C14:1, periplasm)
   ATP [cytosol] + H2O [cytosol] + Phosphatidylethanolamine (ditetradec-7-enoyl, n-C14:1) [cytosol] => ADP [cytosol] + H+ [cytosol] + Phosphate [cytosol] + Phosphatidylethanolamine (ditetradec-7-enoyl, n-C14:1) [periplasm]
   Genes: WP_057921388.1 or WP_082648463.1

82. Phosphatidylethanolamine transport via ABC system (n-C16:0, periplasm)
   ATP [cytosol] + H2O [cytosol] + Phosphatidylethanolamine (dihexadecanoyl, n-C16:0) [cytosol] => ADP [cytosol] + H+ [cytosol] + Phosphate [cytosol] + Phosphatidylethanolamine (dihexadecanoyl, n-C16:0) [periplasm]
   Genes: WP_057921388.1 or WP_082648463.1 or WP_082648680.1

83. Phosphatidylethanolamine transport via ABC system (n-C16:1, periplasm)
   ATP [cytosol] + H2O [cytosol] + Phosphatidylethanolamine (dihexadec-9enoyl, n-C16:1) [cytosol] => ADP [cytosol] + H+ [cytosol] + Phosphate [cytosol] + Phosphatidylethanolamine (dihexadec-9enoyl, n-C16:1) [periplasm]
   Genes: WP_057921388.1 or WP_082648463.1 or WP_082648680.1

84. Phosphatidylethanolamine transport via ABC system (n-C18:0, periplasm)
   ATP [cytosol] + H2O [cytosol] + Phosphatidylethanolamine (dioctadecanoyl, n-C18:0) [cytosol] => ADP [cytosol] + H+ [cytosol] + Phosphate [cytosol] + Phosphatidylethanolamine (dioctadecanoyl, n-C18:0) [periplasm]
   Genes: WP_057921388.1 or WP_082648463.1 or WP_082648680.1

85. Phosphatidylethanolamine transport via ABC system (n-C18:1, periplasm)
   ATP [cytosol] + H2O [cytosol] + Phosphatidylethanolamine (dioctadec-11-enoyl, n-C18:1) [cytosol] => ADP [cytosol] + H+ [cytosol] + Phosphate [cytosol] + Phosphatidylethanolamine (dioctadec-11-enoyl, n-C18:1) [periplasm]
   Genes: WP_057921388.1 or WP_082648463.1 or WP_082648680.1

86. Phosphatidylglycerol transport via ABC system (n-C12:0, periplasm)
   ATP [cytosol] + H2O [cytosol] + Phosphatidylglycerol (didodecanoyl, n-C12:0) [cytosol] => ADP [cytosol] + H+ [cytosol] + Phosphate [cytosol] + Phosphatidylglycerol (didodecanoyl, n-C12:0) [periplasm]
   Genes: WP_057921388.1 or WP_082648463.1

87. Phosphatidylglycerol transport via ABC system (n-C14:0, periplasm)
   ATP [cytosol] + H2O [cytosol] + Phosphatidylglycerol (ditetradecanoyl, n-C14:0) [cytosol] => ADP [cytosol] + H+ [cytosol] + Phosphate [cytosol] + Phosphatidylglycerol (ditetradecanoyl, n-C14:0) [periplasm]
   Genes: WP_057921388.1 or WP_082648463.1

88. Phosphatidylglycerol transport via ABC system (n-C14:1, periplasm)
   ATP [cytosol] + H2O [cytosol] + Phosphatidylglycerol (ditetradec-7-enoyl, n-C14:1) [cytosol] => ADP [cytosol] + H+ [cytosol] + Phosphate [cytosol] + Phosphatidylglycerol (ditetradec-7-enoyl, n-C14:1) [periplasm]
   Genes: WP_057921388.1 or WP_082648463.1

89. Phosphatidylglycerol transport via ABC system (n-C16:0, periplasm)
   ATP [cytosol] + H2O [cytosol] + Phosphatidylglycerol (dihexadecanoyl, n-C16:0) [cytosol] => ADP [cytosol] + H+ [cytosol] + Phosphate [cytosol] + Phosphatidylglycerol (dihexadecanoyl, n-C16:0) [periplasm]
   Genes: WP_057921388.1 or WP_082648463.1

90. Phosphatidylglycerol transport via ABC system (n-C16:1, periplasm)
   ATP [cytosol] + H2O [cytosol] + Phosphatidylglycerol (dihexadec-9-enoyl, n-C16:1) [cytosol] => ADP [cytosol] + H+ [cytosol] + Phosphate [cytosol] + Phosphatidylglycerol (dihexadec-9-enoyl, n-C16:1) [periplasm]
   Genes: WP_057921388.1 or WP_082648463.1

91. Phosphatidylglycerol transport via ABC system (n-C18:0, periplasm)
   ATP [cytosol] + H2O [cytosol] + Phosphatidylglycerol (dioctadecanoyl, n-C18:0) [cytosol] => ADP [cytosol] + H+ [cytosol] + Phosphate [cytosol] + Phosphatidylglycerol (dioctadecanoyl, n-C18:0) [periplasm]
   Genes: WP_057921388.1 or WP_082648463.1

92. Phosphatidylglycerol transport via ABC system (n-C18:1, periplasm)
   ATP [cytosol] + H2O [cytosol] + Phosphatidylglycerol (dioctadec-11-enoyl, n-C18:1) [cytosol] => ADP [cytosol] + H+ [cytosol] + Phosphate [cytosol] + Phosphatidylglycerol (dioctadec-11-enoyl, n-C18:1) [periplasm]
   Genes: WP_057921388.1 or WP_082648463.1

93. Phosphatidylglycerophosphate transport via ABC system (n-C12:0, periplasm)
   ATP [cytosol] + H2O [cytosol] + Phosphatidylglycerophosphate (didodecanoyl, n-C12:0) [cytosol] => ADP [cytosol] + H+ [cytosol] + Phosphate [cytosol] + Phosphatidylglycerophosphate (didodecanoyl, n-C12:0) [periplasm]
   Genes: WP_057921388.1 or WP_082648463.1 or WP_082648680.1

94. Phosphatidylglycerophosphate transport via ABC system (n-C14:0, periplasm)
   ATP [cytosol] + H2O [cytosol] + Phosphatidylglycerophosphate (ditetradecanoyl, n-C14:0) [cytosol] => ADP [cytosol] + H+ [cytosol] + Phosphate [cytosol] + Phosphatidylglycerophosphate (ditetradecanoyl, n-C14:0) [periplasm]
   Genes: WP_057921388.1 or WP_082648463.1

95. Phosphatidylglycerophosphate transport via ABC system (n-C14:1, periplasm)
   ATP [cytosol] + H2O [cytosol] + Phosphatidylglycerophosphate (ditetradec-7-enoyl, n-C14:1) [cytosol] => ADP [cytosol] + H+ [cytosol] + Phosphate [cytosol] + Phosphatidylglycerophosphate (ditetradec-7-enoyl, n-C14:1) [periplasm]
   Genes: WP_057921388.1 or WP_082648463.1

96. Phosphatidylglycerophosphate transport via ABC system (n-C16:0, periplasm)
   ATP [cytosol] + H2O [cytosol] + Phosphatidylglycerophosphate (dihexadecanoyl, n-C16:0) [cytosol] => ADP [cytosol] + H+ [cytosol] + Phosphate [cytosol] + Phosphatidylglycerophosphate (dihexadecanoyl, n-C16:0) [periplasm]
   Genes: WP_057921388.1 or WP_082648463.1 or WP_082648680.1

97. Phosphatidylglycerophosphate transport via ABC system (n-C16:1, periplasm)
   ATP [cytosol] + H2O [cytosol] + Phosphatidylglycerophosphate (dihexadec-9-enoyl, n-C16:1) [cytosol] => ADP [cytosol] + H+ [cytosol] + Phosphate [cytosol] + Phosphatidylglycerophosphate (dihexadec-9-enoyl, n-C16:1) [periplasm]
   Genes: WP_057921388.1 or WP_082648463.1 or WP_082648680.1

98. Phosphatidylglycerophosphate transport via ABC system (n-C18:0, periplasm)
   ATP [cytosol] + H2O [cytosol] + Phosphatidylglycerophosphate (dioctadecanoyl, n-C18:0) [cytosol] => ADP [cytosol] + H+ [cytosol] + Phosphate [cytosol] + Phosphatidylglycerophosphate (dioctadecanoyl, n-C18:0) [periplasm]
   Genes: WP_057921388.1 or WP_082648463.1 or WP_082648680.1

99. Phosphatidylglycerophosphate transport via ABC system (n-C18:1, periplasm)
   ATP [cytosol] + H2O [cytosol] + Phosphatidylglycerophosphate (dioctadec-11-enoyl, n-C18:1) [cytosol] => ADP [cytosol] + H+ [cytosol] + Phosphate [cytosol] + Phosphatidylglycerophosphate (dioctadec-11-enoyl, n-C18:1) [periplasm]
   Genes: WP_057921388.1 or WP_082648463.1 or WP_082648680.1

100. Inorganic diphosphatase (one proton translocation) (periplasm), EC 3.6.1.1
   H2O [cytosol] + Diphosphate [cytosol] => 2 Phosphate [cytosol] + H+ [periplasm]
   Genes: WP_057920760.1

101. Na+/Propionate symporter (periplasm)
   Sodium [periplasm] + Propionate (n-C3:0) [periplasm] => Sodium [cytosol] + Propionate (n-C3:0) [cytosol]

102. L-proline reversible transport via proton symport (periplasm)
   H+ [periplasm] + L-Proline [periplasm] <=> H+ [cytosol] + L-Proline [cytosol]
   Genes: WP_057922365.1

103. Salmochelin S4 transport via ABC system periplasm
   ATP [cytosol] + H2O [cytosol] + Salmochelin-S4 [cytosol] => ADP [cytosol] + H+ [cytosol] + Phosphate [cytosol] + Salmochelin-S4 [periplasm]
   Genes: WP_082648300.1

104. Sulfite transport via ABC system (periplasm)
   ATP [cytosol] + H2O [cytosol] + Sulfite [periplasm] => ADP [cytosol] + H+ [cytosol] + Phosphate [cytosol] + Sulfite [cytosol]
   Genes: IEQ11_RS23585 and IEQ11_RS23565 and WP_057922944.1 and WP_057922945.1

105. Spermidine transport out via proton antiport (periplasm)
   Spermidine [cytosol] + H+ [periplasm] => H+ [cytosol] + Spermidine [periplasm]
   Genes: WP_036109658.1 and IEQ11_RS20365

106. D Tartrate facilitated transport periplasm
   D-tartrate [periplasm] <=> D-tartrate [cytosol]

107. UHBZ1t LPAREN pp RPAREN
   H+ [periplasm] + 4-Hydroxybenzoate [periplasm] <=> 4-Hydroxybenzoate [cytosol] + H+ [cytosol]
   Genes: WP_057920806.1

108. Vanillateproton symport transport
   H+ [periplasm] + Vanillate [periplasm] <=> H+ [cytosol] + Vanillate [cytosol]

109. L-arabinose transport via proton symport (periplasm)
   L-Arabinose [periplasm] + H+ [periplasm] <=> L-Arabinose [cytosol] + H+ [cytosol]

110. L-arabinose transport via proton antiport (periplasm)
   L-Arabinose [cytosol] + H+ [periplasm] => H+ [cytosol] + L-Arabinose [periplasm]
   Genes: WP_057920890.1 or WP_057923347.1

111. Arsenate reversible transport via symport (periplasm)
   H+ [periplasm] + Arsenate [periplasm] <=> Arsenate [cytosol] + H+ [cytosol]
   Genes: WP_057921185.1

112. Arsenate transporter via sodium antiport (periplasm)
   Arsenate [cytosol] + Sodium [periplasm] => Sodium [cytosol] + Arsenate [periplasm]
   Genes: WP_082648942.1

113. D-carnitine outward transport (H+ antiport)
   D-Carnitine [periplasm] + H+ [periplasm] <=> D-Carnitine [cytosol] + H+ [cytosol]
   Genes: WP_057922365.1

114. L-carnitine/D-carnitine antiporter (periplasm)
   D-Carnitine [cytosol] + L-Carnitine [periplasm] => L-Carnitine [cytosol] + D-Carnitine [periplasm]

115. L-cysteine uptake via ABC system (periplasm), EC 3.6.3.21
   ATP [cytosol] + H2O [cytosol] + L-Cysteine [periplasm] => ADP [cytosol] + L-Cysteine [cytosol] + H+ [cytosol] + Phosphate [cytosol]

116. L-cysteine export via facilitated transport
   L-Cysteine [cytosol] => L-Cysteine [periplasm]
   Genes: WP_057922533.1

117. D-arabinose transport via proton symport (periplasm)
   H+ [periplasm] + D Arabinose [periplasm] => H+ [cytosol] + D Arabinose [cytosol]
   Genes: IEQ11_RS19955

118. D-arabinose transport via proton antiport (periplasm)
   H+ [periplasm] + D Arabinose [cytosol] => H+ [cytosol] + D Arabinose [periplasm]
   Genes: WP_057920890.1 or WP_057922813.1

119. Indole transport via proton symport, irreversible (periplasm)
   H+ [cytosol] + Indole [cytosol] => H+ [periplasm] + Indole [periplasm]
   Genes: WP_082648292.1 or (WP_057920645.1 and WP_082648292.1) or (WP_057920645.1 and IEQ11_RS04060 and WP_082648292.1)

120. Indole transport via proton symport, reversible (periplasm)
   H+ [periplasm] + Indole [periplasm] <=> H+ [cytosol] + Indole [cytosol]

121. Melibiose transport in via symport (periplasm)
   H+ [periplasm] + Melibiose [periplasm] => H+ [cytosol] + Melibiose [cytosol]

122. Melibiose transport in via antiport (periplasm)
   Melibiose [cytosol] + H+ [periplasm] => H+ [cytosol] + Melibiose [periplasm]
   Genes: WP_057920890.1 or WP_057923347.1

123. Succinate transport via proton symport (2 H) (periplasm)
   2 H+ [periplasm] + Succinate [periplasm] => 2 H+ [cytosol] + Succinate [cytosol]
   Genes: WP_057922297.1

124. Succinate transport out via proton antiport (periplasm)
   Succinate [cytosol] + H+ [periplasm] => H+ [cytosol] + Succinate [periplasm]

125. L-threonine efflux transport via proton antiport (periplasm)
   L-Threonine [cytosol] + H+ [periplasm] => H+ [cytosol] + L-Threonine [periplasm]
   Genes: WP_057921434.1

126. L-threonine  via sodium symport (periplasm)
   Sodium [periplasm] + L-Threonine [periplasm] => Sodium [cytosol] + L-Threonine [cytosol]